EMBL GEMs Erwinia teleogrylli SCU B244: Glycine, serine, alanine, and threonine metabolism
Organism: Erwinia teleogrylli SCU B244
3 reactions and 3 genes.
The model file names no subsystems; reactions are grouped by the subsystem or pathway that their identifiers have in BiGG, VMH, KEGG or MetaCyc, so a group may be only a fragment of its pathway.

1. Glycine C acetyltransferase  irreversible, EC 2.3.1.37
   L-2-Amino-3-oxobutanoate + CoA → Acetyl-CoA + Glycine  (cytosol)
   Genes: WP_058913696.1

2. L-allo-Threonine Aldolase, EC 4.1.2.5
   L-Allo-threonine → Acetaldehyde + Glycine  (cytosol)
   Genes: WP_058913067.1 or WP_058913216.1

3. Threonine aldolase, EC 4.1.2.5
   L-Threonine → Acetaldehyde + Glycine  (cytosol)
   Genes: WP_058913067.1 or WP_058913216.1